# Phosphonate and phosphinate metabolism - Girardinichthys multiradiatus (darkedged splitfin)
KEGG pathway gmu00440
Organism: Girardinichthys multiradiatus (darkedged splitfin) (Eukaryotes > Animals > Fishes > other Teleostei)
The steps and any description are KEGG's general ones. This genome's genes are matched to them by orthology.
Class: Metabolism > Metabolism of other amino acids

## Reactions
- 2-Aminoethylphosphonate => CMP-2-aminoethylphosphonate. CTP + 2-Aminoethylphosphonate <=> Diphosphate + CMP-2-aminoethylphosphonate (R04247, EC 2.7.7.14). Catalysed by ethanolamine-phosphate cytidylyltransferase: 124862326, 124864066, pcyt2 (124868412).
- CMP-2-aminoethylphosphonate => Diacylglyceryl-2-aminoethylphosphonate. CMP-2-aminoethylphosphonate + 1,2-Diacyl-sn-glycerol <=> CMP + Diacylglyceryl-2-aminoethylphosphonate (R04920, EC 2.7.8.1). Catalysed by ethanolaminephosphotransferase: selenoi (124882434); choline/ethanolamine phosphotransferase: cept1b (124856854).
- N-Trimethyl-2-aminoethylphosphonate => CMP-N-trimethyl-2-aminoethylphosphonate. CTP + N-Trimethyl-2-aminoethylphosphonate <=> Diphosphate + CMP-N-trimethyl-2-aminoethylphosphonate (R02590, EC 2.7.7.15). Catalysed by choline-phosphate cytidylyltransferase: pcyt1ba (124857826), pcyt1aa (124869624), pcyt1bb (124876580).
- CMP-N-trimethyl-2-aminoethylphosphonate => Diacylglyceryl-N-trimethyl-2-aminoethylphosphonate. CMP-N-trimethyl-2-aminoethylphosphonate + 1,2-Diacyl-sn-glycerol <=> CMP + Diacylglyceryl-N-trimethyl-2-aminoethylphosphonate (R04922, EC 2.7.8.2). Catalysed by diacylglycerol cholinephosphotransferase: chpt1 (124882860); choline/ethanolamine phosphotransferase: cept1b.
